L-rhamnose degradation in Cohnella herbarum

Class: Carbohydrate degradation. Proteins placed by automatic annotation (unreviewed entries).

Sub-pathway: glycerone phosphate from L-rhamnose
Step 1 of 3: L-rhamnose isomerase (EC 5.3.1.14). Genes: rhaA (HH215_05035, A0A7Z2VGP8)
  L-rhamnopyranose = L-rhamnulose [RHEA:23160]
